Organism: Salegentibacter salinarum. Proteins placed by automatic annotation (unreviewed entries).

Other members. Genes: APR41_18215 (A0A2N0TTA4), APR41_00320 (A0A2N0U3L6)

Pathway: DNA replication (genetic information processing) in Salegentibacter salinarum.
